Valine, leucine, and isoleucine metabolism in Campylobacter sputorum bv faecalis CCUG 20703
Subsystem of AGORA2 Campylobacter sputorum bv faecalis CCUG 20703, a genome-scale metabolic model of Campylobacter sputorum bv faecalis CCUG 20703, version 2.01. It holds 19 reactions and 9 genes.

1. (R)-2,3-Dihydroxy-3-methylpentanoate:NADP+ oxidoreductase (23DHMPO), EC 1.1.1.86
   (R)-2,3-Dihydroxy-3-methylpentanoate + NADP+ ⇌ (R)-3-Hydroxy-3-methyl-2-oxopentanoate + H+ + NADPH  (cytosol)
   Genes: CSF_RS05185

2. (S)-2-Aceto-2-hydroxybutanoate isomerase (2AHBUTI), EC 1.1.1.86, 5.4.99.3
   (S)-2-Aceto-2-hydroxybutanoate ⇌ (R)-3-Hydroxy-3-methyl-2-oxopentanoate  (cytosol)
   Genes: CSF_RS05185

3. dihydroxy-acid dehydratase (2,3-dihydroxy-3-methylbutanoate) (DHAD1), EC 4.2.1.9
   (R)-2,3-Dihydroxy-3-methylbutanoate → 3-methyl-2-oxobutanoate + H2O  (cytosol)
   Genes: CSF_RS01220

4. 3-methyl-2-oxobutanoate synthase (3MOBS), EC 2.3.3.13, 4.1.3.12
   3-Carboxy-3-hydroxy-4-methylpentanoate + CoA + H+ ⇌ 3-methyl-2-oxobutanoate + Acetyl-CoA + H2O  (cytosol)
   Genes: CSF_RS06800

5. Valine Transaminase (VALTA), EC 2.6.1.42, 2.6.1.6
   2-Oxoglutarate + L-valine ⇌ 3-methyl-2-oxobutanoate + L-glutamate  (cytosol)
   Genes: CSF_RS01555

6. Isoleucine Transaminase (ILETA), EC 2.6.1.42
   2-Oxoglutarate + L-isoleucine ⇌ 3-methyl-2-oxopentanoate + L-glutamate  (cytosol)
   Genes: CSF_RS01555

7. 2-oxoisovalerate dehydrogenase (acylating; 3-methyl-2-oxopentanoate) (OIVD3), EC 1.2.1.25
   3-methyl-2-oxopentanoate + CoA + NAD+ → 2-methylbutanoyl-CoA(4-) + CO2 + NADH  (cytosol)

8. Leucine Transaminase (LEUTA), EC 2.6.1.42, 2.6.1.6, 2.6.1.67
   2-Oxoglutarate + L-leucine ⇌ 4-methyl-2-oxopentanoate + L-glutamate  (cytosol)
   Genes: CSF_RS01555

9. 2-oxoisovalerate dehydrogenase (acylating; 4-methyl-2-oxopentaoate) (OIVD1r), EC 1.2.1.25
   4-methyl-2-oxopentanoate + CoA + NAD+ ⇌ CO2 + Isovaleryl-CoA + NADH  (cytosol)

10. Dihydroxy-acid dehydratase (2,3-dihydroxy-3-methylpentanoate) (DHAD2), EC 4.2.1.9
   (R)-2,3-Dihydroxy-3-methylpentanoate → 3-methyl-2-oxopentanoate + H2O  (cytosol)
   Genes: CSF_RS01220

11. 3-isopropylmalate dehydrogenase (EC 1.1.1.85) (IPMDr)
   3-Carboxy-2-hydroxy-4-methylpentanoate + NAD+ ⇌ 3-Carboxy-4-methyl-2-oxopentanoate + H+ + NADH  (cytosol)
   Genes: CSF_RS06975

12. 3-isopropylmalate dehydratase (IPPMIa), EC 4.2.1.33
   3-Carboxy-2-hydroxy-4-methylpentanoate ⇌ 2-Isopropylmaleate + H2O  (cytosol)
   Genes: CSF_RS06970 or CSF_RS07465 or (CSF_RS07465 and CSF_RS06970)

13. 2-isopropylmalate hydratase (IPPMIb), EC 4.2.1.33
   2-Isopropylmaleate + H2O ⇌ 3-Carboxy-3-hydroxy-4-methylpentanoate  (cytosol)
   Genes: CSF_RS06970 or CSF_RS07465 or (CSF_RS06970 and CSF_RS07465)

14. ketol-acid reductoisomerase (2,3-dihydroxy-3-methylbutanoate) (KARA1), EC 1.1.1.86
   (R)-2,3-Dihydroxy-3-methylbutanoate + NADP+ ⇌ (S)-2-Acetolactate + H+ + NADPH  (cytosol)
   Genes: CSF_RS05185

15. 2-Acetolactate pyruvate-lyase (carboxylating) (ACLS_b), EC 2.2.1.6
   (S)-2-Acetolactate + Thiamine diphosphate ⇌ Hydroxy ethyl Thiamin diphosphate + Pyruvate  (cytosol)
   Genes: CSF_RS06010 and CSF_RS06005

16. (S)-2-Aceto-2-hydroxybutanoate pyruvate-lyase (carboxylating) (ACHBPL), EC 2.2.1.6
   2-Oxobutanoate + Hydroxy ethyl Thiamin diphosphate ⇌ (S)-2-Aceto-2-hydroxybutanoate + Thiamine diphosphate  (cytosol)
   Genes: CSF_RS06005 and CSF_RS06010

17. pyruvatethiamin diphosphate acetaldehydetransferase (ACLS_a), EC 2.2.1.6
   H+ + Pyruvate + Thiamine diphosphate → CO2 + Hydroxy ethyl Thiamin diphosphate  (cytosol)
   Genes: CSF_RS06010 and CSF_RS06005

18. (S)-2-Acetolactate isomerase (ALACI), EC 5.4.99.3, 1.1.1.86
   (S)-2-Acetolactate ⇌ 2-Oxo-3-hydroxyisovalerate  (cytosol)
   Genes: CSF_RS05185

19. ketol-acid reductoisomerase (2,3-dihydroxy-3-methylbutanoate) (KARA3), EC 1.1.1.86
   (R)-2,3-Dihydroxy-3-methylbutanoate + NADP+ ⇌ 2-Oxo-3-hydroxyisovalerate + H+ + NADPH  (cytosol)
   Genes: CSF_RS05185

Genes: CSF_RS05185, CSF_RS06800, CSF_RS06005, CSF_RS06010, CSF_RS01220, CSF_RS01555, CSF_RS06975, CSF_RS06970, CSF_RS07465